Regulon: Tp2g12530 targets
Species: Thellungiella parvula
Database: PlantRegMap
Method: promoter scan with the factor's binding motif, no further support

Genes with the motif in their promoter (77):
Tp5g12580, Tp4g27980, Tp7g28210, Tp4g13690, Tp7g24340, Tp3g01460, Tp3g16430, Tp4g12890, Tp7g30980, Tp1g18410, Tp4g04910, Tp6g23330, Tp6g31130, Tp2g00650, Tp5g32690, Tp5g06440, Tp4g26040, Tp3g33640, Tp5g34770, Tp1g41000, Tp5g27150, Tp7g12110, Tp7g18770, Tp5g16750, Tp2g08070,
Tp6g24270, Tp3g32710, Tp7g20530, Tp7g16700, Tp4g25750, Tp4g21250, Tp6g20990, Tp3g27720, Tp3g24030, Tp5g25910, Tp3g04400, Tp5g26780, Tp1g04190, Tp2g00280, Tp5g06560, Tp3g04520, Tp3g12060, Tp6g33220, Tp3g18820, Tp4g02540, Tp2g16750, Tp4g05360, Tp6g12300, Tp4g17820, Tp6g33840,
Tp3g05630, Tp7g02920, Tp1g29140, Tp3g17680, Tp2g25240, Tp7g29740, Tp7g16690, Tp4g20770, Tp6g30480, Tp1g14490, Tp3g32220, Tp4g07550, Tp1g05950, Tp4g02900, Tp1g11110, Tp1g19580, Tp5g11590, Tp1g38250, Tp1g19190, Tp3g17670, Tp2g22420, Tp7g12580, Tp3g07530, Tp5g28920, Tp6g29300,
Tp5g01120, Tp7g17540
